Organism: [Clostridium] clostridioforme 90A6. Proteins placed by automatic annotation (unreviewed entries).

Sub-pathway: L-asparagine from L-aspartate (ammonia route)
Step 1 of 1: aspartate--ammonia ligase (EC 6.3.1.1). Genes: asnA (HMPREF1083_04446, R0B5H6)
  L-aspartate + NH4(+) + ATP = L-asparagine + AMP + diphosphate + H(+) [RHEA:11372]

Pathway: L-asparagine biosynthesis (amino-acid biosynthesis) in [Clostridium] clostridioforme 90A6.
